jasmonic acid biosynthesis

Organism: Tarenaya hassleriana
Source: SpiderflowerCyc enzyme list, placed on PMN pathways by enzyme name (computationally predicted pathway/genome database)

Identifier: PWY-735
Synonyms: jasmonate biosynthesis
Pathway class: Jasmonate Biosynthesis; Fatty Acid Derivative Biosynthesis
Evidence in the reference record: computational

Summary (from the reference record of this pathway):
Jasmonic acid (JA), its cyclic precursors and derivatives are collectively referred to as jasmonates (JAs). Jasmonates are important intracellular regulators mediating diverse developmental processes, such as seed germination, flower and fruit development, leaf abscission, and senescence [PMID 11607536]. In addition, jasmonates induce plant defense responses against a group of pathogens [PMID 10066616] and mechanical or herbivorous insect-driven wounding [PMID 1594598]. JA biosynthesis starts with the conversion of linolenate to 12-oxo-phytodienoate (OPDA) in the chloroplast, by sequential actions of lipoxygenase (LOX), allene oxide synthase (AOS) and allene oxide cyclase (AOC). OPDA once formed in the chloroplast needs to be transported into the peroxisome where it is reduced by OPDA reductase to give rise to 3-oxo-2(cis-2'-pentenyl)-cyclopentane-1-octanoate (OPC8). OPC8, in its CoA form, is converted to JA by shortening six carbons from the octanoate side chain via three cycles of beta oxidation. The final steps of JA synthesis is catalyzed by three core enzymes of the beta-oxidation cycle, acyl-CoA oxidase (ACX), multifunctional protein containing 2-trans-enoyl-CoA hydratase and 3-hydroxyacyl-CoA dehydrogenase activities, and 3-ketoacyl-CoA thiolase (KAT). JA biosynthesis is regulated at the transcriptional level. Strong correlation of gene expression of the Arabidopsis OPR3 (At2g06050) with 13-LOX (At1g72520, At1g17420), AOC (At3g25780), AOS (At5g42650) and OPCL1 (At1g20510) was reported in [PMID 16963437].

Reaction steps:
1. dioxygen + α-linolenate => 13(S)-HPOTE (EC 1.13.11.12; RXN-1321)
   enzyme: linolenate 13S-lipoxygenase, encoded by LOC104812216, LOC104814043, LOC104807897, LOC104807899, LOC104808056, LOC104808057
2. 13(S)-HPOTE => H2O + (9Z,13S,15Z)-12,13-epoxyoctadeca-9,11,15-trienoate (EC 4.2.1.92; RXN1F-19)
   enzyme: allene oxide synthase, encoded by LOC104818487, LOC104819457, LOC104803399, LOC104804155, LOC104806952
3. (9Z,13S,15Z)-12,13-epoxyoctadeca-9,11,15-trienoate => 12-oxo-cis-10,15-phytodienoate (EC 5.3.99.6; ALLENE-OXIDE-CYCLASE-RXN)
   enzyme: allene oxide cyclase, encoded by LOC104824037, LOC104825709, LOC104805247
4. H+ + NADPH + 12-oxo-cis-10,15-phytodienoate => NADP+ + 3-oxo-2-(cis-2'-pentenyl)-cyclopentane-1-octanoate (EC 1.3.1.42; 12-OXOPHYTODIENOATE-REDUCTASE-RXN)
   enzyme: 12-oxophytodienoate reductase, encoded by LOC104819544, LOC104826586, LOC104808886, LOC104808887, LOC104810435
5. 3-oxo-2-(cis-2'-pentenyl)-cyclopentane-1-octanoate + coenzyme A + ATP => 3-oxo-2-(cis-2'-pentenyl)-cyclopentane-1-octanoyl-CoA + AMP + diphosphate (EC 6.2.1; RXN-10695)
   enzyme: 3-oxo-2-(2'-[Z]-pentenyl)cyclopentane-1-octanoate CoA ligase, encoded by LOC104811455, LOC104811456, LOC104812629, LOC104813760, LOC104798452, LOC104799669, LOC104809681, LOC104809728
6. 3-oxo-2-(cis-2'-pentenyl)-cyclopentane-1-octanoyl-CoA + dioxygen => 3-oxo-2-(cis-2'-pentenyl)-cyclopentane-1-(E-octa-2-enoyl)-CoA + hydrogen peroxide (EC 1.3.3.6; RXN-10696)
   enzyme: fatty-acyl coenzyme A oxidase, encoded by LOC104812770, LOC104814467, LOC104815504, LOC104806669
7. 3-oxo-2-(cis-2'-pentenyl)-cyclopentane-1-(E-octa-2-enoyl)-CoA + H2O => 3-oxo-2-(cis-2'-pentenyl)-cyclopentane-1-(3R-hydroxyoctanoyl)-CoA (EC 4.2.1.17; RXN-10697)
   no enzyme is linked to this step in the database
8. NAD+ + 3-oxo-2-(cis-2'-pentenyl)-cyclopentane-1-(3R-hydroxyoctanoyl)-CoA => NADH + H+ + 3-oxo-2-(cis-2'-pentenyl)-cyclopentane-1-(3-oxooctanoyl)-CoA (EC 1.1.1.35; RXN-10698)
   no enzyme is linked to this step in the database
9. 3-oxo-2-(cis-2'-pentenyl)-cyclopentane-1-(3-oxooctanoyl)-CoA + coenzyme A => 3-oxo-2-(cis-2'-pentenyl)-cyclopentane-1-hexanoyl-CoA + acetyl-CoA (EC 2.3.1.16; RXN-10699)
   no enzyme is linked to this step in the database
10. 3-oxo-2-(cis-2'-pentenyl)-cyclopentane-1-hexanoyl-CoA + dioxygen => 3-oxo-2-(cis-2'-pentenyl)-cyclopentane-1-(E-hexa-2-enoyl)-CoA + hydrogen peroxide (EC 1.3.3.6; RXN-10706)
   enzyme: fatty-acyl coenzyme A oxidase, encoded by LOC104812770, LOC104814467, LOC104815504, LOC104806669
11. 3-oxo-2-(cis-2'-pentenyl)-cyclopentane-1-(E-hexa-2-enoyl)-CoA + H2O => 3-oxo-2-(cis-2'-pentenyl)-cyclopentane-1-(3R-hydroxyhexanoyl)-CoA (EC 4.2.1.17; RXN-10704)
   no enzyme is linked to this step in the database
12. NAD+ + 3-oxo-2-(cis-2'-pentenyl)-cyclopentane-1-(3R-hydroxyhexanoyl)-CoA => NADH + H+ + 3-oxo-2-(cis-2'-pentenyl)-cyclopentane-1-(3-oxohexanoyl)-CoA (EC 1.1.1.35; RXN-10702)
   no enzyme is linked to this step in the database
13. 3-oxo-2-(cis-2'-pentenyl)-cyclopentane-1-(3-oxohexanoyl)-CoA + coenzyme A => 3-oxo-2-(cis-2'-pentenyl)-cyclopentane-1-butanoyl-CoA + acetyl-CoA (EC 2.3.1.16; RXN-10700)
   no enzyme is linked to this step in the database
14. 3-oxo-2-(cis-2'-pentenyl)-cyclopentane-1-butanoyl-CoA + dioxygen => 3-oxo-2-(cis-2'-pentenyl)-cyclopentane-1-(E-buta-2-enoyl)-CoA + hydrogen peroxide (EC 1.3.3.6; RXN-10707)
   no enzyme is linked to this step in the database
15. 3-oxo-2-(cis-2'-pentenyl)-cyclopentane-1-(E-buta-2-enoyl)-CoA + H2O => 3-oxo-2-(cis-2'-pentenyl)-cyclopentane-1-(3R-hydroxybutanoyl)-CoA (EC 4.2.1.17; RXN-10705)
   no enzyme is linked to this step in the database
16. NAD+ + 3-oxo-2-(cis-2'-pentenyl)-cyclopentane-1-(3R-hydroxybutanoyl)-CoA => NADH + H+ + 3-oxo-2-(cis-2'-pentenyl)-cyclopentane-1-(3-oxobutanoyl)-CoA (EC 1.1.1.35; RXN-10703)
   no enzyme is linked to this step in the database
17. 3-oxo-2-(cis-2'-pentenyl)-cyclopentane-1-(3-oxobutanoyl)-CoA + coenzyme A => (+)-7-epi-jasmonoyl-CoA + acetyl-CoA (EC 2.3.1.16; RXN-10701)
   no enzyme is linked to this step in the database
18. (+)-7-epi-jasmonoyl-CoA + H2O => H+ + (+)-7-epi-jasmonate + coenzyme A (EC 3.1.2.20; RXN-10708)
   no enzyme is linked to this step in the database
19. (+)-7-epi-jasmonate <=> (-)-jasmonate (RXN-745; spontaneous)

Genes (31): LOC104812216, LOC104814043, LOC104807897, LOC104807899, LOC104808056, LOC104808057, LOC104818487, LOC104819457, LOC104803399, LOC104804155, LOC104806952, LOC104824037, LOC104825709, LOC104805247, LOC104819544, LOC104826586, LOC104808886, LOC104808887, LOC104810435, LOC104811455, LOC104811456, LOC104812629, LOC104813760, LOC104798452, LOC104799669, LOC104809681, LOC104809728, LOC104812770, LOC104814467, LOC104815504, LOC104806669
